Pathway: Phosphatidylinositol signaling system - Quercus lobata (valley oak)
KEGG pathway qlo04070
Organism: Quercus lobata (valley oak) (Eukaryotes > Plants > Eudicots > Beech family)
Derived from the reference map by orthology, which does not show that the pathway is active here.
Only part of this genome's gene assignments is listed here.
Class: Environmental Information Processing > Signal transduction

Reactions:
1D-myo-Inositol 3-phosphate => myo-Inositol. 1D-myo-Inositol 3-phosphate + H2O <=> myo-Inositol + Orthophosphate (R01187, EC 3.1.3.25). Catalysed by myo-inositol-1(or 4)-monophosphatase: IMPL1 (115968226); inositol-phosphate phosphatase / L-galactose 1-phosphate phosphatase: VTC4 (115992494); inositol-phosphate phosphatase / L-galactose 1-phosphate phosphatase / histidinol-phosphatase: IMPL2 (115969608).
myo-Inositol + CDP-diacylglycerol => 1-Phosphatidyl-D-myo-inositol. CDP-diacylglycerol + myo-Inositol <=> CMP + 1-Phosphatidyl-D-myo-inositol (R01802, EC 2.7.8.11). Catalysed by CDP-diacylglycerol--inositol 3-phosphatidyltransferase: 115969264.
1-Phosphatidyl-D-myo-inositol => 1,2-Diacyl-sn-glycerol + Inositol 1-phosphate. 1-Phosphatidyl-D-myo-inositol + H2O <=> Inositol 1-phosphate + 1,2-Diacyl-sn-glycerol (R03332, EC 3.1.4.11). Catalysed by phosphatidylinositol phospholipase C, delta: 115955649, 115958480, 115989630, 115989648.
Inositol 1-phosphate => myo-Inositol. Inositol 1-phosphate + H2O <=> myo-Inositol + Orthophosphate (R01185, EC 3.1.3.25). Catalysed by myo-inositol-1(or 4)-monophosphatase: IMPL1; inositol-phosphate phosphatase / L-galactose 1-phosphate phosphatase: VTC4; inositol-phosphate phosphatase / L-galactose 1-phosphate phosphatase / histidinol-phosphatase: IMPL2.
1,2-Diacyl-sn-glycerol => Phosphatidate. ATP + 1,2-Diacyl-sn-glycerol <=> ADP + Phosphatidate (R02240, EC 2.7.1.107). Catalysed by diacylglycerol kinase (ATP): DGK5 (115955067), 115955743, DGK2 (115963508), DGK1 (115963753), 115977361.
Phosphatidate => CDP-diacylglycerol. CTP + Phosphatidate <=> Diphosphate + CDP-diacylglycerol (R01799, EC 2.7.7.41). Catalysed by phosphatidate cytidylyltransferase: 115960461, CDS5 (115986532).
1-Phosphatidyl-D-myo-inositol => 1-Phosphatidyl-1D-myo-inositol 4-phosphate. ATP + 1-Phosphatidyl-D-myo-inositol <=> ADP + 1-Phosphatidyl-1D-myo-inositol 4-phosphate (R03361, EC 2.7.1.67). Catalysed by phosphatidylinositol 4-kinase A: 115968585; phosphatidylinositol 4-kinase B: 115950570.
1-Phosphatidyl-1D-myo-inositol 4-phosphate => 1-Phosphatidyl-D-myo-inositol 4,5-bisphosphate. ATP + 1-Phosphatidyl-1D-myo-inositol 4-phosphate <=> ADP + 1-Phosphatidyl-D-myo-inositol 4,5-bisphosphate (R03469, EC 2.7.1.68). Catalysed by 1-phosphatidylinositol-4-phosphate 5-kinase: PIP5K9 (115952804), 115953681, 115959722, 115963627, 115968401, 115983951, 115983977.
1-Phosphatidyl-D-myo-inositol 4,5-bisphosphate => D-myo-Inositol 1,4,5-trisphosphate + 1,2-Diacyl-sn-glycerol. 1-Phosphatidyl-D-myo-inositol 4,5-bisphosphate + H2O <=> D-myo-Inositol 1,4,5-trisphosphate + 1,2-Diacyl-sn-glycerol (R03435, EC 3.1.4.11). Catalysed by phosphatidylinositol phospholipase C, delta: 115955649, 115958480, 115989630, 115989648.
1D-myo-Inositol 1,4-bisphosphate => myo-Inositol 4-phosphate. 1D-myo-Inositol 1,3,4-trisphosphate + H2O <=> D-myo-Inositol 3,4-bisphosphate + Orthophosphate (R03427, EC 3.1.3.57). Catalysed by 3'(2'), 5'-bisphosphate nucleotidase / inositol polyphosphate 1-phosphatase: 115963512.
myo-Inositol 4-phosphate => myo-Inositol. myo-Inositol 4-phosphate + H2O <=> myo-Inositol + Orthophosphate (R01186, EC 3.1.3.25). Catalysed by myo-inositol-1(or 4)-monophosphatase: IMPL1; inositol-phosphate phosphatase / L-galactose 1-phosphate phosphatase: VTC4; inositol-phosphate phosphatase / L-galactose 1-phosphate phosphatase / histidinol-phosphatase: IMPL2.
1D-myo-Inositol 1,3,4-trisphosphate => D-myo-Inositol 3,4-bisphosphate. 1D-myo-Inositol 1,4-bisphosphate + H2O <=> myo-Inositol 4-phosphate + Orthophosphate (R03393, EC 3.1.3.57). Catalysed by 3'(2'), 5'-bisphosphate nucleotidase / inositol polyphosphate 1-phosphatase: 115963512.
1D-myo-Inositol 1,3,4-trisphosphate => 1D-myo-Inositol 1,3,4,6-tetrakisphosphate. ATP + 1D-myo-Inositol 1,3,4-trisphosphate <=> ADP + 1D-myo-Inositol 1,3,4,6-tetrakisphosphate (R03429, EC 2.7.1.159). Catalysed by inositol-1,3,4-trisphosphate 5/6-kinase / inositol-tetrakisphosphate 1-kinase: 115960390, 115960446, 115962243, 115968657, 115970051, 115972397.
1D-myo-Inositol 1,3,4,6-tetrakisphosphate => 1D-myo-Inositol 1,3,4,5,6-pentakisphosphate. ATP + 1D-myo-Inositol 1,3,4,6-tetrakisphosphate <=> ADP + 1D-myo-Inositol 1,3,4,5,6-pentakisphosphate (R03478, EC 2.7.1.140). Catalysed by inositol-polyphosphate multikinase: 115963238, 115965897.
1D-myo-Inositol 1,3,4,5,6-pentakisphosphate => Phytic acid. Phytic acid + ADP <=> 1D-myo-Inositol 1,3,4,5,6-pentakisphosphate + ATP (R05202, EC 2.7.1.158). Catalysed by inositol-pentakisphosphate 2-kinase: 115974376.
Phytic acid => 1-Diphosinositol pentakisphosphate. ATP + Phytic acid <=> ADP + 1-Diphosinositol pentakisphosphate (R05799, EC 2.7.4.24). Catalysed by inositol-hexakisphosphate/diphosphoinositol-pentakisphosphate 1-kinase: 115976808.
5-PP-InsP5 => 1D-myo-Inositol 1,5-bis(diphosphate) 2,3,4,6-tetrakisphosphate. ATP + 5-PP-InsP5 <=> ADP + 1D-myo-Inositol 1,5-bis(diphosphate) 2,3,4,6-tetrakisphosphate (R08964, EC 2.7.4.24). Catalysed by inositol-hexakisphosphate/diphosphoinositol-pentakisphosphate 1-kinase: 115976808.
1D-myo-Inositol 1,3,4,5-tetrakisphosphate => 1D-myo-Inositol 1,3,4,5,6-pentakisphosphate. ATP + 1D-myo-Inositol 1,3,4,5-tetrakisphosphate <=> ADP + 1D-myo-Inositol 1,3,4,5,6-pentakisphosphate (R10953, EC 2.7.1.151). Catalysed by inositol-polyphosphate multikinase: 115963238, 115965897.
D-myo-Inositol 1,4,5-trisphosphate => 1D-myo-Inositol 1,4,5,6-tetrakisphosphate. ATP + D-myo-Inositol 1,4,5-trisphosphate <=> ADP + 1D-myo-Inositol 1,4,5,6-tetrakisphosphate (R05800, EC 2.7.1.151). Catalysed by inositol-polyphosphate multikinase: 115963238, 115965897.
1D-myo-Inositol 1,4,5,6-tetrakisphosphate => 1D-myo-Inositol 1,3,4,5,6-pentakisphosphate. ATP + 1D-myo-Inositol 1,4,5,6-tetrakisphosphate <=> ADP + 1D-myo-Inositol 1,3,4,5,6-pentakisphosphate (R05801, EC 2.7.1.151). Catalysed by inositol-polyphosphate multikinase: 115963238, 115965897.
1-Phosphatidyl-1D-myo-inositol 3-phosphate => 1-Phosphatidyl-D-myo-inositol. 1-Phosphatidyl-1D-myo-inositol 3-phosphate + H2O <=> 1-Phosphatidyl-D-myo-inositol + Orthophosphate (R03363, EC 3.1.3.67). Catalysed by phosphatidylinositol-3,4,5-trisphosphate 3-phosphatase and dual-specificity protein phosphatase PTEN: PEN2 (115967970), PTEN1 (115978227), 115978342.
1-Phosphatidyl-D-myo-inositol => 1-Phosphatidyl-1D-myo-inositol 3-phosphate. ATP + 1-Phosphatidyl-D-myo-inositol <=> ADP + 1-Phosphatidyl-1D-myo-inositol 3-phosphate (R03362, EC 2.7.1.137). Catalysed by phosphatidylinositol 3-kinase: VPS34 (115982555).
1-Phosphatidyl-1D-myo-inositol 3-phosphate => 1-Phosphatidyl-1D-myo-inositol 3,5-bisphosphate. ATP + 1-Phosphatidyl-1D-myo-inositol 3-phosphate <=> ADP + 1-Phosphatidyl-1D-myo-inositol 3,5-bisphosphate (R05802, EC 2.7.1.150). Catalysed by 1-phosphatidylinositol-3-phosphate 5-kinase: FAB1A (115968331), FAB1C (115973882), FAB1D (115975443), 115978831, FAB1B (115992024).
1-Phosphatidyl-1D-myo-inositol 3,5-bisphosphate => 1-Phosphatidyl-1D-myo-inositol 5-phosphate. 1-Phosphatidyl-1D-myo-inositol 3,5-bisphosphate + H2O <=> 1-Phosphatidyl-1D-myo-inositol 5-phosphate + Orthophosphate (R10928, EC 3.1.3.95). Catalysed by myotubularin-related protein 1/2: 115983611.
Phosphatidylinositol-3,4,5-trisphosphate => 1-Phosphatidyl-D-myo-inositol 4,5-bisphosphate. Phosphatidylinositol-3,4,5-trisphosphate + H2O <=> 1-Phosphatidyl-D-myo-inositol 4,5-bisphosphate + Orthophosphate (R04513, EC 3.1.3.67). Catalysed by phosphatidylinositol-3,4,5-trisphosphate 3-phosphatase and dual-specificity protein phosphatase PTEN: PEN2, PTEN1, 115978342.
1-Phosphatidyl-1D-myo-inositol 4-phosphate => 1,2-Diacyl-sn-glycerol + 1D-myo-Inositol 1,4-bisphosphate. 1-Phosphatidyl-1D-myo-inositol 4-phosphate + H2O <=> 1D-myo-Inositol 1,4-bisphosphate + 1,2-Diacyl-sn-glycerol (R10952, EC 3.1.4.11). Catalysed by phosphatidylinositol phospholipase C, delta: 115955649, 115958480, 115989630, 115989648.
1-Phosphatidyl-1D-myo-inositol 4-phosphate => 1-Phosphatidyl-D-myo-inositol. 1-Phosphatidyl-1D-myo-inositol 4-phosphate + H2O <=> 1-Phosphatidyl-D-myo-inositol + Orthophosphate (R11680, EC 3.1.3.-). Catalysed by phosphatidylinositol 4-phosphatase: 115995304.
1-Phosphatidyl-D-myo-inositol => 1-Phosphatidyl-1D-myo-inositol 5-phosphate. ATP + 1-Phosphatidyl-D-myo-inositol <=> ADP + 1-Phosphatidyl-1D-myo-inositol 5-phosphate (R10951, EC 2.7.1.150). Catalysed by 1-phosphatidylinositol-3-phosphate 5-kinase: FAB1A, FAB1C, FAB1D, 115978831, FAB1B.

Other genes on the map:
CAM3 (115952875): calmodulin-7 [K02183]
115953235: calmodulin-7 [K02183]
115962627: calmodulin [K02183]
115962933: probable calcium-binding protein CML47 [K02183]
115964432: probable calcium-binding protein CML45 [K02183]
115972133: calmodulin-like protein 11 [K02183]
115976710: calmodulin-7-like [K02183]
115978365: probable calcium-binding protein CML45 [K02183]
115978912: probable calcium-binding protein CML30 [K02183]
115994810: calcium-binding protein CP1 [K02183]
